Organism: Kluyvera genomosp. 2. Proteins placed by automatic annotation (unreviewed entries).

Sub-pathway: dUMP from dCTP (dUTP route)
Step 1 of 2: dCTP deaminase (EC 3.5.4.13). Genes: dcd (C8256_19135, A0A2T2XY52)
  dCTP + H2O + H(+) = dUTP + NH4(+) [RHEA:22680]
Step 2 of 2: dUTP diphosphatase (EC 3.6.1.23). Genes: dut (C8256_05310, A0A2T2Y630)
  dUTP + H2O = dUMP + diphosphate + H(+) [RHEA:10248]

Pathway: dUMP biosynthesis (pyrimidine metabolism) in Kluyvera genomosp. 2.
